Organism: Algicella marina 9Alg 56, genome GCF_009931615.1 (Alphaproteobacteria); 2 of 3 orthologous groups of one pathway present.

- LipA, Lipoate synthase (COG0320; EC 2.8.1.8): GO499_RS05390 (WP_161861233.1, 320 aa)
  [[Fe-S] cluster scaffold protein carrying a second [4Fe-4S](2+) cluster] + N(6)-octanoyl-L-lysyl-[protein] + 2 oxidized [2Fe-2S]-[ferredoxin] + 2 S-adenosyl-L-methionine + 4 H(+) = [[Fe-S] cluster scaffold protein] + N(6)-[(R)-dihydrolipoyl]-L-lysyl-[protein] + 4 Fe(3+) + 2 hydrogen sulfide + 2 5'-deoxyadenosine + 2 L-methionine + 2 reduced [2Fe-2S]-[ferredoxin]
- LipB, Lipoate-protein ligase B (COG0321; EC 2.3.1.181): GO499_RS07525 (WP_161861621.1, 226 aa)
  octanoyl-[ACP] + L-lysyl-[protein] = N(6)-octanoyl-L-lysyl-[protein] + holo-[ACP] + H(+)
Not found in this genome: LplA (COG0095)

Pathway or system: Lipoate biosynthesis.
